Organism: Levilactobacillus brevis ATCC 367. Proteins placed by automatic annotation (unreviewed entries).

Sub-pathway: 2-hydroxy-3-oxobutyl phosphate from D-ribulose 5-phosphate
Step 1 of 1: 3,4-dihydroxy-2-butanone-4-phosphate synthase (EC 4.1.99.12); GTP cyclohydrolase II (EC 3.5.4.25). Genes: ribA (LVIS_1651, Q03PZ6)
  D-ribulose 5-phosphate = (2S)-2-hydroxy-3-oxobutyl phosphate + formate + H(+) [RHEA:18457]
  GTP + 4 H2O = 2,5-diamino-6-hydroxy-4-(5-phosphoribosylamino)-pyrimidine + formate + 2 phosphate + 3 H(+) [RHEA:23704]

Sub-pathway: 5-amino-6-(D-ribitylamino)uracil from GTP
Step 2 of 4: diaminohydroxyphosphoribosylaminopyrimidine deaminase (EC 3.5.4.26); 5-amino-6-(5-phosphoribosylamino)uracil reductase (EC 1.1.1.193). Genes: LVIS_1653 (Q03PZ4)
  2,5-diamino-6-hydroxy-4-(5-phosphoribosylamino)-pyrimidine + H2O + H(+) = 5-amino-6-(5-phospho-D-ribosylamino)uracil + NH4(+) [RHEA:21868]
  5-amino-6-(5-phospho-D-ribitylamino)uracil + NADP(+) = 5-amino-6-(5-phospho-D-ribosylamino)uracil + NADPH + H(+) [RHEA:17845]

Pathway: riboflavin biosynthesis (cofactor biosynthesis) in Levilactobacillus brevis ATCC 367.
